Organism: Mus musculus
Source: Rat Genome Database disease ontology annotations
Evidence codes: ISO sequence orthology

Genes annotated directly (1):
- Ccdc78 (coiled-coil domain containing 78): ISO from OMIM; ISO from ClinVar PMID:17576681

Disease: centronuclear myopathy 4
An autosomal dominant centronuclear myopathy that has material basis in heterozygous mutation in CCDC78 on 16p13.3.
Identifier: DOID:0111224
Synonyms: CCDC78-RELATED CONDITION; CNM4; CONGENITAL MYOPATHY WITH INTERNAL NUCLEI AND ATYPICAL CORES
Parent terms: is a autosomal dominant centronuclear myopathy; is a congenital structural myopathy
